Organism: Thetidibacter halocola. Proteins placed by automatic annotation (unreviewed entries).

Sub-pathway: S-adenosyl-L-methionine from L-methionine
Step 1 of 1: methionine adenosyltransferase (EC 2.5.1.6). Genes: metK (KB874_10520, A0A8J7WBM5)
  L-methionine + ATP + H2O = S-adenosyl-L-methionine + phosphate + diphosphate [RHEA:21080]

Pathway: S-adenosyl-L-methionine biosynthesis (amino-acid biosynthesis) in Thetidibacter halocola.
